DTMP biosynthesis via salvage pathway in Chimaeribacter arupi

Class: Pyrimidine metabolism. Proteins placed by automatic annotation (unreviewed entries).

Sub-pathway: dTMP from thymine
Step 1 of 2: thymidine phosphorylase (EC 2.4.2.4); pyrimidine-nucleoside phosphorylase (EC 2.4.2.2). Genes: deoA (CYR34_03490, A0A2N5ERV9)
  thymidine + phosphate = 2-deoxy-alpha-D-ribose 1-phosphate + thymine [RHEA:16037]
